Organism: Zoysia japonica ssp. nagirizaki
Source: MapMan bin assignment (PLAZA 5.0)

Subgroup 1 (6):
Zjn_sc00002.1.g15110.1.sm.mkhc, Zjn_sc00002.1.g15120.1.am.mkhc, Zjn_sc00002.1.g15130.1.sm.mk, Zjn_sc00003.1.g13070.1.sm.mkhc, Zjn_sc00007.1.g03890.1.am.mk, Zjn_sc00022.1.g00300.1.am.mk

Subgroup 2 (15):
Zjn_sc00015.1.g06090.1.am.mk, Zjn_sc00016.1.g01760.1.cf.mkhc, Zjn_sc00053.1.g01340.1.am.mk, Zjn_sc00045.1.g04640.1.am.mk, Zjn_sc00002.1.g00380.1.sm.mk, Zjn_sc00045.1.g02920.1.sm.mk, Zjn_sc00008.1.g03440.1.am.mk, Zjn_sc00015.1.g03130.1.am.mk, Zjn_sc00068.1.g00120.1.sm.mk, Zjn_sc00003.1.g15190.1.am.mk, Zjn_sc00037.1.g05180.1.sm.mk, Zjn_sc00013.1.g08740.1.sm.mk, Zjn_sc00018.1.g01290.1.am.mk, Zjn_sc00044.1.g02970.1.am.mk, Zjn_sc00040.1.g04980.1.am.mk

MapMan bin: Cell cycle organisation > cell cycle control > cyclin-dependent regulation > cyclin-dependent protein kinase inhibitor activities
Identifier: 13.1.1.3
Parent bin: Cell cycle organisation > cell cycle control > cyclin-dependent regulation
Child terms with annotated genes: Cell cycle organisation > cell cycle control > cyclin-dependent regulation > cyclin-dependent protein kinase inhibitor activities > inhibitor (KRP/ICK) (6); Cell cycle organisation > cell cycle control > cyclin-dependent regulation > cyclin-dependent protein kinase inhibitor activities > inhibitor (SIM) (15)
